MapMan bin: RNA biosynthesis > DNA-dependent RNA polymerase (Pol) complexes > Pol IV catalytic components
Species: Aquilegia oxysepala
Database: MapMan bin assignment (PLAZA 5.0)
Identifier: 15.1.4
Parent bin: RNA biosynthesis > DNA-dependent RNA polymerase (Pol) complexes
Child terms with annotated genes: RNA biosynthesis > DNA-dependent RNA polymerase (Pol) complexes > Pol IV catalytic components > subunit 1 (1); RNA biosynthesis > DNA-dependent RNA polymerase (Pol) complexes > Pol IV catalytic components > subunit 2 (1)

RNA biosynthesis > DNA-dependent RNA polymerase (Pol) complexes > Pol IV catalytic components > subunit 1 (1):
Aqoxy1G00844

RNA biosynthesis > DNA-dependent RNA polymerase (Pol) complexes > Pol IV catalytic components > subunit 2 (1):
Aqoxy5G02323
